Organism: Acer truncatum
Source: MapMan bin assignment (PLAZA 5.0)

Genes assigned to this bin (1):
- Atru.chr4.842

MapMan bin: Chromatin organisation > histone chaperone activities > CAF1 histone chaperone complex > component CAF1b/FAS2
Identifier: 12.2.1.2
Parent bin: Chromatin organisation > histone chaperone activities > CAF1 histone chaperone complex
